Tetrahydrobiopterin metabolism in Neisseria mucosa C102
Subsystem of AGORA2 Neisseria mucosa C102, a genome-scale metabolic model of Neisseria mucosa C102, version 2.01. It holds 3 reactions and 2 genes.
Reactions are grouped by the subsystem they have in other AGORA2 strains.

- 6,7-dihydrobiopterin + H+ + NADH -> NAD+ + 5,6,7,8-tetrahydrobiopterin in the cytoplasm. 6, 7-Dihydropteridine Reductase (EC 1.5.1.34), encoded by HMPREF0604_RS02130. MetaNetX MNXR97436.
- GTP + H2O -> 7,8-dihydroneopterin 3-triphosphate(4-) + Formate + H+ in the cytoplasm. GTP Cyclohydrolase I (EC 3.5.4.16), encoded by 435832.3.569_2.peg. Rhea 17476; KEGG R00424; MetaNetX MNXR100453.
- 6,7-dihydrobiopterin + H+ + NADPH -> NADP+ + 5,6,7,8-tetrahydrobiopterin in the cytoplasm. NADPH:6, 7-Dihydropteridine Oxidoreductase Ec:1.5.1.34, encoded by HMPREF0604_RS02130. MetaNetX MNXR105334.

Genes: HMPREF0604_RS02130, 435832.3.569_2.peg